# Bacterial chemotaxis - Serratia entomophila
KEGG pathway senp02030
Organism: Serratia entomophila (Prokaryotes > Bacteria > Enterobacteria > Serratia)
Projected from a reference pathway through KEGG orthologs, so not all of it need apply to this organism.
Only part of this genome's gene assignments is listed here.
Class: Cellular Processes > Cell motility

Interactions and regulation (reference wiring, genes placed by orthology)
Key: -> activation, -| inhibition, => induced expression, =| repressed expression, --- binding, -+- dissociation, ..> indirect effect, -/- lost interaction, ... state change.
cheA -> cheY; KHA73_14610 [cheB] (phosphorylation)
cheY ..> the complex of fliN + fliM + fliG
the complex of fliN + fliM + fliG ..> the complex of motA + motB
cheZ -| cheY (dephosphorylation)
fliN -| cheY (dephosphorylation)
Maltose -> malE
D-Ribose -> rbsB/KHA73_04630 [rbsB]/KHA73_16020 [rbsB]
D-Galactose -> mglB
Dipeptide -> KHA73_04370 [dppA]/KHA73_17335 [dppA]/KHA73_22595 [dppA]

Genes
cheR (KHA73_14615): chemotaxis protein methyltransferase CheR [K00575; EC 2.1.1.80]
fliG (KHA73_14440): flagellar motor switch protein FliG [K02410]
fliM (KHA73_14470): flagellar motor switch protein FliM [K02416]
fliN (KHA73_14475): flagellar motor switch protein FliN [K02417]
motA (KHA73_14645): flagellar motor stator protein MotA [K02556]
motB (KHA73_14640): flagellar motor protein MotB [K02557]
cheA (KHA73_14635): two-component system, chemotaxis family, sensor kinase CheA [K03407; EC 2.7.13.3]
cheW (KHA73_14630): purine-binding chemotaxis protein CheW [K03408]
KHA73_14610: chemotaxis response regulator protein-glutamate methylesterase [K03412; EC 3.1.1.61, 3.5.1.44]
cheY (KHA73_14605): two-component system, chemotaxis family, chemotaxis protein CheY [K03413]
cheZ (KHA73_14600): chemotaxis protein CheZ [K03414]
malE (KHA73_21640): maltose/maltodextrin ABC transporter substrate-binding protein MalE [K10108]
KHA73_04630: ABC transporter substrate-binding protein [K10439]
KHA73_16020: ABC transporter substrate-binding protein [K10439]
rbsB (KHA73_23250): ribose ABC transporter substrate-binding protein RbsB [K10439]
mglB (KHA73_07975): galactose/glucose ABC transporter substrate-binding protein MglB [K10540]
KHA73_04370: ABC transporter substrate-binding protein [K12368]
KHA73_17335: ABC transporter substrate-binding protein [K12368]
KHA73_22595: ABC transporter substrate-binding protein [K12368]
